# Cytoskeleton organisation > microtubular network > Kinesin microtubule-based motor protein activities > motor protein (Kinesin-13)

Organism: Elaeis guineensis
Source: MapMan bin assignment (PLAZA 5.0)

Genes assigned to this bin (5):
- p5.00_sc00018_p0040
- p5.00_sc00025_p0016
- p5.00_sc00059_p0125
- p5.00_sc00009_p0041
- p5.00_sc00184_p0030

Identifier: 20.1.3.11
Parent bin: Cytoskeleton organisation > microtubular network > Kinesin microtubule-based motor protein activities
